Shoot gravitropism: development, growth, and architecture of shoot in response to gravity

Organism: Phaseolus vulgaris
Source: Plant Reactome R-PVU-9924422; GO: gravitropism (GO:0009630)

Inferred computationally, by protein orthology, from the curated rice pathway; names of forms and residue numbers follow that pathway's proteins.

Parent pathway: Gravitropism under normal or artificial gravity environments
Contains the pathways:
- Gravity sensing and statolith sedimentation
- Strigolactone signaling
- Strigolactone-mediated axillary bud dormancy and suppression of tillering
- Shoot (tiller) formation and regulation of tiller angle

Members (sub-pathways included) (46): AT-HSFA7B, BEH4, BZR1, CCD8, D27, EIR1, HB40, LOC137805968, LOC137807651, LOC137808107, LOC137810479, LOC137814239, LOC137814924, LOC137815082, LOC137816131, LOC137816433, LOC137816552, LOC137816648, LOC137818140, LOC137818943, LOC137819051, LOC137820989, LOC137821053, LOC137821200, LOC137821334, LOC137821542, LOC137823322, LOC137823788, LOC137824381, LOC137826499, LOC137827575, LOC137829017, LOC137830057, LOC137830408, LOC137830566, LOC137831476, LOC137836059, LOC137836407, MAX2, NCED4, PHAVU_001G131700g, PHAVU_007G175900g, PHAVU_008G141600g, PHAVU_009G210900g, PHAVU_009G234000g, SPL9